Sulfur metabolism in Klebsiella oxytoca ERR2221399
Subsystem of AGORA2 Klebsiella oxytoca ERR2221399, a genome-scale metabolic model of Klebsiella oxytoca ERR2221399, version 2.01. It holds 7 reactions and 10 genes.
Reactions are grouped by the subsystem they have in other AGORA2 strains.

1. Sulfate adenyltransferase (SADT2), EC 2.7.7.4
   ATP + GTP + H2O + sulfate → 5-adenylyl sulfate(2-) + GDP + phosphate + Diphosphate  (cytoplasm)
   Genes: ERR2221399.contigs.RAST.CDS.3083 and ERR2221399.contigs.RAST.CDS.3082

2. sulfite reductase (NADPH2) (SULR), EC 1.8.2.2
   3 H2O + Hydrogen sulfide + 3 NADP+ ⇌ 5 H+ + 3 NADPH + Sulfite  (cytoplasm)
   Genes: ERR2221399.contigs.RAST.CDS.3936 and ERR2221399.contigs.RAST.CDS.3935

3. Thiosulfate Sulfurtransferase (THSFST), EC 2.8.1.1
   hydrogen cyanide + thiosulfate(2-) ⇌ H+ + Sulfite + thiocyanate  (cytoplasm)
   Genes: ERR2221399.contigs.RAST.CDS.864

4. Taurine dioxygenase (TAUDO), EC 1.14.11.17
   2-Oxoglutarate + O2 + Taurine → Aminoacetaldehyde + CO2 + H+ + Sulfite + Succinate  (cytoplasm)
   Genes: ERR2221399.contigs.RAST.CDS.1869

5. FMN-dependent monooxygenase taurine (TFMO2)
   Reduced FMN + O2 + Taurine → Aminoacetaldehyde + FMN + H2O + H+ + Sulfite  (cytoplasm)
   Genes: ERR2221399.contigs.RAST.CDS.3964 or ERR2221399.contigs.RAST.CDS.5006

6. AMP,sulfite:thioredoxin-disulfide oxidoreductase(adenosine-5-phosphosulfate-forming) (PAAMOR), EC 1.8.4.10
   H2O + Phosphoadenosine phosphosulfate + Reduced thioredoxin → AMP + 2 H+ + phosphate + Sulfite + Oxidized thioredoxin  (cytoplasm)
   Genes: unknown gene and ERR2221399.contigs.RAST.CDS.3934

7. Thioredoxin reductase (EC 1.8.1.9) (TRDRr)
   H+ + NADPH + Oxidized thioredoxin ⇌ NADP+ + Reduced thioredoxin  (cytoplasm)
   Genes: ERR2221399.contigs.RAST.CDS.4449